Organism: Geoglobus ahangari. Proteins placed by automatic annotation (unreviewed entries).

Member: coenzyme F420-1:gamma-L-glutamate ligase (EC 6.3.2.34); coenzyme F420-0:L-glutamate ligase (EC 6.3.2.31). Genes: cofE (GAH_00117, A0A0F7II83)
  oxidized coenzyme F420-1 + GTP + L-glutamate = oxidized coenzyme F420-2 + GDP + phosphate + H(+) [RHEA:30523]
  oxidized coenzyme F420-0 + GTP + L-glutamate = oxidized coenzyme F420-1 + GDP + phosphate + H(+) [RHEA:30555]
Member: 2-phospho-L-lactate guanylyltransferase (EC 2.7.7.68). Genes: cofC (GAH_00650, A0A0F7DC07)
  (2S)-2-phospholactate + GTP + H(+) = (2S)-lactyl-2-diphospho-5'-guanosine + diphosphate [RHEA:63424]
Member: 2-phospho-L-lactate transferase (EC 2.7.8.28). Genes: cofD (GAH_01892, A0A0F7DBC1)
  (2S)-lactyl-2-diphospho-5'-guanosine + 7,8-didemethyl-8-hydroxy-5-deazariboflavin = oxidized coenzyme F420-0 + GMP + H(+) [RHEA:63444]
Other members. Genes: GAH_01548 (A0A0F7ID05)

Pathway: coenzyme F420 biosynthesis (cofactor biosynthesis) in Geoglobus ahangari.
